Organism: Marchantia polymorpha
Source: MapMan bin assignment (PLAZA 5.0)

Genes assigned to this bin (1):
- Mapoly0044s0041

MapMan bin: Protein homeostasis > ubiquitin-proteasome system > 26S proteasome > 20S core particle > beta-type components > component beta type-4
Identifier: 19.2.5.1.2.4
Parent bin: Protein homeostasis > ubiquitin-proteasome system > 26S proteasome > 20S core particle > beta-type components
